Pathway: Glyoxylate and dicarboxylate metabolism - Flavivirga eckloniae
KEGG pathway fek00630
Organism: Flavivirga eckloniae (Prokaryotes > Bacteria > Bacteroidota > Flavivirga)
Projected from a reference pathway through KEGG orthologs, so not all of it need apply to this organism.
Class: Metabolism > Carbohydrate metabolism

Glyoxylate cycle (module M00012, partly present):
1. Acetyl-CoA + Oxaloacetate <=> Citrate. Citrate + CoA <=> Acetyl-CoA + H2O + Oxaloacetate (R00351, EC 2.3.3.1). Catalysed by citrate synthase: gltA (C1H87_17330).
2. Citrate <=> cis-Aconitate. Citrate <=> cis-Aconitate + H2O (R01325, EC 4.2.1.3). Catalysed by aconitate hydratase: C1H87_04770; aconitate hydratase 2 / 2-methylisocitrate dehydratase: C1H87_04775.
3. cis-Aconitate <=> Isocitrate. Isocitrate <=> cis-Aconitate + H2O (R01900, EC 4.2.1.3). Catalysed by aconitate hydratase: C1H87_04770; aconitate hydratase 2 / 2-methylisocitrate dehydratase: C1H87_04775.
4. Isocitrate => Glyoxylate. Reaction R00479. No gene is listed for this step.
5. Acetyl-CoA + Glyoxylate => (S)-Malate. Reaction R00472 or R00473 then R10612. No gene is listed for this step.
6. (S)-Malate <=> Oxaloacetate. (S)-Malate + NAD+ <=> Oxaloacetate + NADH + H+ (R00342, EC 1.1.1.37). Catalysed by malate dehydrogenase: mdh (C1H87_17590).

Propanoyl-CoA metabolism, propanoyl-CoA => succinyl-CoA (module M00741, partly present):
1. Propanoyl-CoA => (S)-Methylmalonyl-CoA. ATP + Propanoyl-CoA + HCO3- <=> ADP + Orthophosphate + (S)-Methylmalonyl-CoA (R01859, EC 6.4.1.3). Catalysed by propionyl-CoA carboxylase beta subunit: C1H87_21320.
2. (S)-Methylmalonyl-CoA => (R)-Methylmalonyl-CoA. (R)-Methylmalonyl-CoA <=> (S)-Methylmalonyl-CoA (R02765, EC 5.1.99.1). Catalysed by methylmalonyl-CoA/ethylmalonyl-CoA epimerase: mce (C1H87_12630).
3. (R)-Methylmalonyl-CoA <=> Succinyl-CoA (R00833, EC 5.4.99.2). Catalysed by methylmalonyl-CoA mutase: C1H87_06310, C1H87_06320.

Further reactions:
- Acetyl-CoA => Acetoacetyl-CoA. 2 Acetyl-CoA <=> CoA + Acetoacetyl-CoA (R00238, EC 2.3.1.9). Catalysed by acetyl-CoA C-acetyltransferase: C1H87_21605.
- (2S)-Ethylmalonyl-CoA <=> (2R)-Ethylmalonyl-CoA (R09979, EC 5.1.99.1). Catalysed by methylmalonyl-CoA/ethylmalonyl-CoA epimerase: mce.
- Glycine => L-Serine. 5,10-Methylenetetrahydrofolate + Glycine + H2O <=> Tetrahydrofolate + L-Serine (R00945, EC 2.1.2.1). Catalysed by glycine hydroxymethyltransferase: glyA (C1H87_02050).
- Glycine => Ammonia. Glycine + Tetrahydrofolate + NAD+ <=> 5,10-Methylenetetrahydrofolate + Ammonia + CO2 + NADH + H+ (R01221, EC 1.4.1.27). Catalysed by glycine cleavage system P protein (glycine dehydrogenase): gcvP (C1H87_16915); dihydrolipoyl dehydrogenase: lpdA (C1H87_02910), lpdA (C1H87_21535); glycine cleavage system T protein (aminomethyltransferase): gcvT (C1H87_01505); glycine cleavage system H protein: gcvH (C1H87_09335).
- L-Glutamate => L-Glutamine. ATP + L-Glutamate + Ammonia <=> ADP + Orthophosphate + L-Glutamine (R00253, EC 6.3.1.2). Catalysed by glutamine synthetase: C1H87_20535, C1H87_20540.
- Hydroxypyruvate <=> 2-Hydroxy-3-oxopropanoate (R01394, EC 5.3.1.22). Catalysed by hydroxypyruvate isomerase: C1H87_15455.
- D-Glycerate => 2-Phospho-D-glycerate. D-Glycerate + ATP <=> 2-Phospho-D-glycerate + ADP (R08572, EC 2.7.1.165). Catalysed by glycerate 2-kinase: C1H87_14695.
- Acetate => Acetyl-CoA. ATP + Acetate + CoA <=> AMP + Diphosphate + Acetyl-CoA (R00235, EC 6.2.1.1). Catalysed by acetyl-CoA synthetase: acs (C1H87_21195).
- 4-Hydroxy-2-oxoglutarate <=> Pyruvate + Glyoxylate (R00470, EC 4.1.3.42). Catalysed by 2-dehydro-3-deoxyphosphogluconate aldolase / (4S)-4-hydroxy-2-oxoglutarate aldolase: C1H87_08100, C1H87_07025, C1H87_07270.
- N-Formylderivatives => Formate. 10-Formyltetrahydrofolate + H2O <=> Formate + Tetrahydrofolate (R00944, EC 3.5.1.10). Catalysed by formyltetrahydrofolate deformylase: purU (C1H87_20690).
- meso-Tartaric acid <=> 2-Hydroxy-3-oxosuccinate. meso-Tartaric acid + NAD+ <=> 2-Hydroxy-3-oxosuccinate + NADH + H+ (R02545, EC 1.1.1.93). Catalysed by tartrate dehydrogenase/decarboxylase / D-malate dehydrogenase: C1H87_18505.
- (R,R)-Tartaric acid <=> 2-Hydroxy-3-oxosuccinate. (R,R)-Tartaric acid + NAD+ <=> 2-Hydroxy-3-oxosuccinate + NADH + H+ (R06180, EC 1.1.1.93). Catalysed by tartrate dehydrogenase/decarboxylase / D-malate dehydrogenase: C1H87_18505.

Compounds on the reference map, across all species:
Oxygen; CO2; Ammonia; Pyruvate; Acetyl-CoA; L-Glutamate; 2-Oxoglutarate; Hydrogen peroxide; Acetate; Oxaloacetate; Glycine; Succinate; Glyoxylate; Formate; L-Glutamine; L-Serine; Succinyl-CoA; Propanoyl-CoA; Glycerone phosphate; Butanoyl-CoA; (S)-Malate; Citrate; Glycolate; Hydroxypyruvate; 3-Phospho-D-glycerate; Oxalate; D-Glycerate; Glycolaldehyde; Isocitrate; Oxalyl-CoA; Acetoacetyl-CoA; cis-Aconitate; meso-Tartaric acid; 2-Phospho-D-glycerate; (S)-Methylmalonyl-CoA; Formyl-CoA; Crotonoyl-CoA; Pentanoyl-CoA; (R,R)-Tartaric acid; Dihydroxyfumarate; 2-Phosphoglycolate; 4-Hydroxy-2-oxoglutarate; 2-Hydroxy-3-oxopropanoate; D-Ribulose 1,5-bisphosphate; (R)-Methylmalonyl-CoA; Ethylene glycol; Mesaconate; 3-Ethylmalate; 3-Oxalomalate; 3-Propylmalate; Formyl phosphate; 2-Hydroxy-3-oxoadipate; 2-Hydroxy-3-oxosuccinate; trans-2,3-Epoxysuccinate; (R)-3-Hydroxybutanoyl-CoA; L-threo-3-Methylaspartate; L-Malyl-CoA; L-erythro-3-Methylmalyl-CoA; 2-Methylfumaryl-CoA; N-Formylderivatives; (2S)-Ethylmalonyl-CoA; (2S)-Methylsuccinyl-CoA; (2R)-Ethylmalonyl-CoA; D-Ribulose 1-phosphate

Modules complete in this genome:
- Glycine cleavage system (M00621)

Related pathways:
- Glycolysis / Gluconeogenesis; Citrate cycle (TCA cycle); Pentose phosphate pathway; Ascorbate and aldarate metabolism; Fatty acid degradation; Purine metabolism; Alanine, aspartate and glutamate metabolism; Glycine, serine and threonine metabolism; Pyruvate metabolism; Carbon fixation by Calvin cycle; Vitamin B6 metabolism; Nitrogen metabolism
